Organism: Arabidopsis thaliana
Source: MapMan bin assignment (PLAZA 5.0)

Genes assigned to this bin (2):
- AT2G18740 (Small nuclear ribonucleoprotein family protein)
- AT4G30330 (Small nuclear ribonucleoprotein family protein)

MapMan bin: RNA processing > pre-mRNA splicing > U1/U2/U4/U5-associated Sm accessory ribonucleoprotein complex > component Sm-E
Identifier: 16.2.2.5
Parent bin: RNA processing > pre-mRNA splicing > U1/U2/U4/U5-associated Sm accessory ribonucleoprotein complex
